Organism: Glycomyces terrestris. Proteins placed by automatic annotation (unreviewed entries).

Other members. Genes: EIW28_21330 (A0A426US62), fahA (EIW28_14425, A0A426UV42), fahA (EIW28_06255, A0A426V003)

Pathway: L-phenylalanine degradation (amino-acid degradation) in Glycomyces terrestris.
